Organism: Physcomitrium patens
Source: MapMan bin assignment (PLAZA 5.0)

20S core particle (34):
LOC112272977 LOC112273853 LOC112276220 LOC112276305 LOC112277160 LOC112277382 LOC112277753 LOC112278361 LOC112278413 LOC112279760 LOC112281916 LOC112282007 LOC112283549 LOC112284293 LOC112284331 LOC112284451 LOC112285963 LOC112286563 LOC112288281 LOC112288283 LOC112288939 LOC112289200 LOC112291088 LOC112292984 LOC112293414
LOC112293918 LOC112294358 LOC112294957 LOC112295084 LOC112295597 LOC112295689 Pp3c1_36200 Pp3c22_8870 Pp3c7_21050

19S regulatory particle (42):
- LOC112272641 (26S proteasome non-ATPase regulatory subunit 2 homolog A)
- LOC112272694 (26S proteasome regulatory subunit 4 homolog B)
- LOC112273626 (26S proteasome non-ATPase regulatory subunit 1 homolog A)
- LOC112273695 (26S proteasome regulatory subunit 7A)
- LOC112273915 (26S proteasome regulatory subunit RPN13)
- LOC112275221 (26S proteasome regulatory subunit 6B homolog)
- LOC112275332 (26S proteasome regulatory subunit 4 homolog B)
- LOC112276174 (26S proteasome regulatory subunit 7 homolog A)
- LOC112276466 (26S proteasome non-ATPase regulatory subunit 1 homolog A)
- LOC112276763 (26S proteasome non-ATPase regulatory subunit 1 homolog A)
- LOC112277113 (26S proteasome regulatory subunit 6A homolog)
- LOC112277767 (putative 26S proteasome non-ATPase regulatory subunit 3)
- LOC112279957 (26S proteasome regulatory subunit S10B homolog B)
- LOC112280302 (26S proteasome non-ATPase regulatory subunit 11 homolog)
- LOC112280827 (26S proteasome regulatory subunit S10B homolog B)
- LOC112281665 (26S proteasome non-ATPase regulatory subunit 14 homolog)
- LOC112281773 (26S proteasome non-ATPase regulatory subunit 11 homolog)
- LOC112282892 (26S proteasome regulatory subunit 6A homolog)
- LOC112284083 (26S proteasome non-ATPase regulatory subunit 4 homolog)
- LOC112285722 (26S proteasome non-ATPase regulatory subunit 1 homolog A)
- LOC112286395 (26S proteasome non-ATPase regulatory subunit 13 homolog B)
- LOC112287772 (26S proteasome regulatory subunit 8 homolog A)
- LOC112287939 (26S proteasome non-ATPase regulatory subunit 6 homolog)
- LOC112288000 (26S proteasome non-ATPase regulatory subunit 12 homolog A)
- LOC112288029 (26S proteasome non-ATPase regulatory subunit 12 homolog A)
- LOC112289244 (26S proteasome non-ATPase regulatory subunit 14 homolog)
- LOC112289265 (26S proteasome regulatory subunit S10B homolog B)
- LOC112289937 (26S proteasome non-ATPase regulatory subunit 6 homolog)
- LOC112290099 (26S proteasome regulatory subunit 8 homolog A)
- LOC112291029 (26S proteasome regulatory subunit 6B homolog)
- LOC112291629 (26S proteasome non-ATPase regulatory subunit 8 homolog A)
- LOC112291708 (26S proteasome regulatory subunit 6B homolog)
- LOC112291817 (26S proteasome regulatory subunit 6B homolog)
- LOC112292913 (26S proteasome non-ATPase regulatory subunit 13 homolog B)
- LOC112293506 (26S proteasome non-ATPase regulatory subunit 7 homolog A)
- LOC112293879 (26S proteasome regulatory subunit 4 homolog B)
- LOC112294792 (26S proteasome non-ATPase regulatory subunit 8 homolog A)
- LOC112294881 (putative 26S proteasome non-ATPase regulatory subunit 3)
- LOC112295445 (26S proteasome non-ATPase regulatory subunit 2 homolog A)
- Pp3c10_18300
- Pp3c1_37270
- Pp3c1_37278

Regulation (1):
- LOC112289503 (putative proteasome inhibitor)

MapMan bin: Protein homeostasis > ubiquitin-proteasome system > 26S proteasome
Identifier: 19.2.5
Parent bin: Protein homeostasis > ubiquitin-proteasome system
Child terms with annotated genes: Protein homeostasis > ubiquitin-proteasome system > 26S proteasome > 20S core particle (34); Protein homeostasis > ubiquitin-proteasome system > 26S proteasome > 19S regulatory particle (42); Protein homeostasis > ubiquitin-proteasome system > 26S proteasome > regulation (1)
